Beta-alanine biosynthesis in Amblyomma aureolatum

Class: Amino-acid biosynthesis. Proteins placed by automatic annotation (unreviewed entries).

Member: dihydropyrimidine dehydrogenase (NADP(+)) (EC 1.3.1.2). Genes: A0A1E1XGE5
  5,6-dihydrouracil + NADP(+) = uracil + NADPH + H(+) [RHEA:18093]
